ZNF678
Organism: Homo sapiens
Evidence: text mining, prediction, high-throughput screens or automatic expansion of pathway diagrams; not curated as such by hand
Identifier: Q5SXM1
Protein name: Zinc finger protein 678

Text-mined or predicted regulation:
Transcription factors without a cited paper, each regulates transcription of ZNF678: CEBPA, E2F1, E2F4, EGR1, ETS1, FOS, STAT1, TFAP2C [PAZAR, DoRothEA confidence D]; SATB1, SETDB1, ZNF274 [ReMap, DoRothEA confidence D]